L-lysine degradation via saccharopine pathway in Burkholderia dolosa

Class: Amino-acid degradation. Proteins placed by automatic annotation (unreviewed entries).

Sub-pathway: glutaryl-CoA from L-lysine
Step 6 of 6: dihydrolipoyllysine-residue succinyltransferase (EC 2.3.1.61). Genes: odhB (I6K02_13540, A0A892I438)
  N(6)-[(R)-dihydrolipoyl]-L-lysyl-[protein] + succinyl-CoA = N(6)-[(R)-S(8)-succinyldihydrolipoyl]-L-lysyl-[protein] + CoA [RHEA:15213]
